Trehalose biosynthesis in Collimonas arenae

Class: Glycan biosynthesis. Proteins placed by automatic annotation (unreviewed entries).

Member: alpha,alpha-trehalose-phosphate synthase (UDP-forming) (EC 2.4.1.15). Genes: LT85_3279 (A0A0A1FHQ8), otsA (CAter282_2695, A0A127QKV3)
  D-glucose 6-phosphate + UDP-alpha-D-glucose = alpha,alpha-trehalose 6-phosphate + UDP + H(+) [RHEA:18889]
Member: trehalose-phosphatase (EC 3.1.3.12). Genes: LT85_3277 (A0A0A1FF70), otsB (CAter282_2697, A0A127QK47)
  alpha,alpha-trehalose 6-phosphate + H2O = alpha,alpha-trehalose + phosphate [RHEA:23420]
